Nitrate reduction (denitrification) in Brucella grignonensis

Class: Nitrogen metabolism. Proteins placed by automatic annotation (unreviewed entries).

Sub-pathway: dinitrogen from nitrate
Step 2 of 4: nitrite reductase (NO-forming) (EC 1.7.2.1). Genes: nirK (CEV33_4462, A0A256FNM1)
  nitric oxide + Fe(III)-[cytochrome c] + H2O = Fe(II)-[cytochrome c] + nitrite + 2 H(+) [RHEA:15233]
Step 4 of 4: nitrous-oxide reductase (EC 1.7.2.4). Genes: nosZ (CEV33_2964, A0A256F311)
  N2 + 2 Fe(III)-[cytochrome c] + H2O = nitrous oxide + 2 Fe(II)-[cytochrome c] + 2 H(+) [RHEA:43108]
